Predicted complex ARL2BP-ARL3
Organism: Homo sapiens
Complex Portal accession: CPX-24805

Components:
- ARL3 (ADP-ribosylation factor-like protein 3, UniProt P36405)
- ARL2BP (ADP-ribosylation factor-like protein 2-binding protein, UniProt Q9Y2Y0)

hu.MAP: huMAP3_02109.1
Evidence: machine learning method evidence used in automatic assertion (ECO:0008004)